EMBL GEMs Streptomyces griseoruber NRRL B 1818: Alanine and Aspartate Metabolism
Organism: Streptomyces griseoruber NRRL B 1818
6 reactions and 11 genes.
The model file names no subsystems; reactions are grouped by the subsystem or pathway that their identifiers have in BiGG, VMH, KEGG or MetaCyc, so a group may be only a fragment of its pathway.

- L-Alanine ⇌ D-Alanine in the cytosol. Alanine racemase (EC 5.1.1.1), encoded by WP_055639119.1.
- 2-Oxoglutarate + L-Alanine ⇌ L-Glutamate + Pyruvate in the cytosol. L-alanine transaminase (EC 2.6.1.2), encoded by WP_055635440.1 or WP_055639140.1.
- 2-Oxoglutarate + L-Aspartate ⇌ L-Glutamate + Oxaloacetate in the cytosol. Aspartate transaminase (EC 2.6.1.1), encoded by WP_055631383.1 or WP_055635440.1 or WP_055637491.1 or WP_055639204.1 or WP_079062228.1.
- L-Aspartate + ATP + L-Glutamine + H2O → AMP + L-Asparagine + L-Glutamate + H+ + Diphosphate in the cytosol. Asparagine synthase (glutamine-hydrolysing) (EC 6.3.5.4), encoded by WP_055637691.1 or WP_055637923.1.
- L-Aspartate + H2O + O2 → Hydrogen peroxide + Ammonium + Oxaloacetate in the cytosol. L-aspartate oxidase (EC 1.4.3.2), encoded by WP_055632805.1.
- L-Aspartate → Fumarate + Ammonium in the cytosol. L-aspartase (EC 4.3.1.1), encoded by WP_055636165.1.